Butanoate metabolism in Lactobacillus vaccinostercus DSM 20634
Subsystem of AGORA2 Lactobacillus vaccinostercus DSM 20634, a genome-scale metabolic model of Lactobacillus vaccinostercus DSM 20634, version 2.01. It holds 8 reactions and 7 genes.
Reactions are grouped by the subsystem they have in other AGORA2 strains.

1. Acetyl-CoA:acetoacetyl-CoA transferase, reversible (ACACCTr), EC 2.8.3.8
   Acetoacetyl-CoA + Acetate <-> Acetoacetate + Acetyl-CoA  (cytoplasm)
   Genes: unknown gene and FC26_RS02820
   MetaNetX MNXR340

2. Acetyl-CoA:butyrate-CoA transferase, reversible (BUTCTr), EC 2.8.3.8
   Acetate + Butanoyl-CoA <-> Acetyl-CoA + Butyrate  (cytoplasm)
   Genes: unknown gene and FC26_RS02820
   MetaNetX MNXR980

3. acetolactate decarboxylase (ACLDC), EC 4.1.1.5
   (S)-2-Acetolactate + H+ -> (R)-Acetoin + CO2  (cytoplasm)
   Genes: FC26_RS11975
   MetaNetX MNXR79588

4. R R butanediol dehydrogenase (BTDD_RR), EC 1.1.1.4
   R R 2 3 Butanediol + NAD+ <-> (R)-Acetoin + H+ + NADH  (cytoplasm)
   Genes: FC26_RS12070
   MetaNetX MNXR79587

5. acyl-CoA dehydrogenase (butanoyl-CoA) (ACOAD1), EC 1.3.8.1
   crotonoyl-CoA(4-) + H+ + NADH <-> Butanoyl-CoA + NAD+  (cytoplasm)
   Genes: FC26_RS11940
   MetaNetX MNXR410

6. (S,S)-Butane-2,3-diol:NAD+ oxidoreductase (SBTDOX), EC 1.1.1.76
   (S,S)-2,3-Butanediol + NAD+ <-> (S)-Acetoin + H+ + NADH  (cytoplasm)
   Genes: FC26_RS07110
   MetaNetX MNXR7182

7. succinate-semialdehyde dehydrogenase (NAD), reversible (SSALxr), EC 1.2.1.16, 1.2.1.24
   H2O + NAD+ + Succinic semialdehyde <-> 2 H+ + NADH + Succinate  (cytoplasm)
   Genes: FC26_RS07850 or FC26_RS03995
   MetaNetX MNXR4909

8. succinate-semialdehyde dehydrogenase (NADP), reversible (SSALyr), EC 1.2.1.16
   H2O + NADP+ + Succinic semialdehyde <-> 2 H+ + NADPH + Succinate  (cytoplasm)
   Genes: FC26_RS03995
   MetaNetX MNXR4910

Genes: FC26_RS02820, FC26_RS11975, FC26_RS11940, FC26_RS12070, FC26_RS07110, FC26_RS07850, FC26_RS03995